Organism: Verminephrobacter eiseniae EF01-2. Proteins placed by automatic annotation (unreviewed entries).

Sub-pathway: IMP from 5-formamido-1-(5-phospho-D-ribosyl)imidazole-4-carboxamide
Step 1 of 1: IMP cyclohydrolase (EC 3.5.4.10); phosphoribosylaminoimidazolecarboxamide formyltransferase (EC 2.1.2.3). Genes: purH (Veis_3025, A1WMA1)
  IMP + H2O = 5-formamido-1-(5-phospho-D-ribosyl)imidazole-4-carboxamide [RHEA:18445]
  (6R)-10-formyltetrahydrofolate + 5-amino-1-(5-phospho-beta-D-ribosyl)imidazole-4-carboxamide = 5-formamido-1-(5-phospho-D-ribosyl)imidazole-4-carboxamide + (6S)-5,6,7,8-tetrahydrofolate [RHEA:22192]

Sub-pathway: N(1)-(5-phospho-D-ribosyl)glycinamide from 5-phospho-alpha-D-ribose 1-diphosphate
Step 1 of 2: amidophosphoribosyltransferase (EC 2.4.2.14). Genes: purF (Veis_3371, A1WN87)
  5-phospho-beta-D-ribosylamine + L-glutamate + diphosphate = 5-phospho-alpha-D-ribose 1-diphosphate + L-glutamine + H2O [RHEA:14905]
Step 2 of 2: phosphoribosylamine--glycine ligase (EC 6.3.4.13). Genes: purD (Veis_4239, A1WQN7)
  5-phospho-beta-D-ribosylamine + glycine + ATP = N(1)-(5-phospho-beta-D-ribosyl)glycinamide + ADP + phosphate + H(+) [RHEA:17453]

Sub-pathway: N(2)-formyl-N(1)-(5-phospho-D-ribosyl)glycinamide from N(1)-(5-phospho-D-ribosyl)glycinamide (10-formyl THF route)
Step 1 of 1: phosphoribosylglycinamide formyltransferase 1 (EC 2.1.2.2). Genes: purN (Veis_2101, A1WJP4)
  N(1)-(5-phospho-beta-D-ribosyl)glycinamide + (6R)-10-formyltetrahydrofolate = N(2)-formyl-N(1)-(5-phospho-beta-D-ribosyl)glycinamide + (6S)-5,6,7,8-tetrahydrofolate + H(+) [RHEA:15053]

Sub-pathway: 5-amino-1-(5-phospho-D-ribosyl)imidazole from N(2)-formyl-N(1)-(5-phospho-D-ribosyl)glycinamide
Step 1 of 2: phosphoribosylformylglycinamidine synthase (EC 6.3.5.3). Genes: purL (Veis_3609, A1WNW9)
  N(2)-formyl-N(1)-(5-phospho-beta-D-ribosyl)glycinamide + L-glutamine + ATP + H2O = 2-formamido-N(1)-(5-O-phospho-beta-D-ribosyl)acetamidine + L-glutamate + ADP + phosphate + H(+) [RHEA:17129]
Step 2 of 2: phosphoribosylformylglycinamidine cyclo-ligase (EC 6.3.3.1). Genes: purM (Veis_1772, A1WIR9)
  2-formamido-N(1)-(5-O-phospho-beta-D-ribosyl)acetamidine + ATP = 5-amino-1-(5-phospho-beta-D-ribosyl)imidazole + ADP + phosphate + H(+) [RHEA:23032]

Sub-pathway: 5-amino-1-(5-phospho-D-ribosyl)imidazole-4-carboxylate from 5-amino-1-(5-phospho-D-ribosyl)imidazole (N5-CAIR route)
Step 1 of 2: 5-(carboxyamino)imidazole ribonucleotide synthase (EC 6.3.4.18). Genes: purK (Veis_1545, A1WI47)
  5-amino-1-(5-phospho-beta-D-ribosyl)imidazole + hydrogencarbonate + ATP = 5-carboxyamino-1-(5-phospho-D-ribosyl)imidazole + ADP + phosphate + 2 H(+) [RHEA:19317]
Step 2 of 2: 5-(carboxyamino)imidazole ribonucleotide mutase (EC 5.4.99.18). Genes: purE (Veis_1546, A1WI48)
  5-carboxyamino-1-(5-phospho-D-ribosyl)imidazole + H(+) = 5-amino-1-(5-phospho-D-ribosyl)imidazole-4-carboxylate [RHEA:13193]

Sub-pathway: 5-amino-1-(5-phospho-D-ribosyl)imidazole-4-carboxamide from 5-amino-1-(5-phospho-D-ribosyl)imidazole-4-carboxylate
Step 1 of 2: phosphoribosylaminoimidazolesuccinocarboxamide synthase (EC 6.3.2.6). Genes: purC (Veis_1549, A1WI51)
  5-amino-1-(5-phospho-D-ribosyl)imidazole-4-carboxylate + L-aspartate + ATP = (2S)-2-[5-amino-1-(5-phospho-beta-D-ribosyl)imidazole-4-carboxamido]succinate + ADP + phosphate + 2 H(+) [RHEA:22628]
Step 2 of 2: adenylosuccinate lyase (EC 4.3.2.2). Genes: Veis_1158 (A1WH23)
  N(6)-(1,2-dicarboxyethyl)-AMP = fumarate + AMP [RHEA:16853]
  (2S)-2-[5-amino-1-(5-phospho-beta-D-ribosyl)imidazole-4-carboxamido]succinate = 5-amino-1-(5-phospho-beta-D-ribosyl)imidazole-4-carboxamide + fumarate [RHEA:23920]

Sub-pathway: formate from 10-formyl-5,6,7,8-tetrahydrofolate
Step 1 of 1: formyltetrahydrofolate deformylase (EC 3.5.1.10). Genes: purU (Veis_0706, A1WFT1)
  (6R)-10-formyltetrahydrofolate + H2O = (6S)-5,6,7,8-tetrahydrofolate + formate + H(+) [RHEA:19833]

Pathway: IMP biosynthesis via de novo pathway (purine metabolism) in Verminephrobacter eiseniae EF01-2.
